L-proline biosynthesis in Rugamonas aquatica

Class: Amino-acid biosynthesis. Proteins placed by automatic annotation (unreviewed entries).

Sub-pathway: L-glutamate 5-semialdehyde from L-glutamate
Step 1 of 2: glutamate 5-kinase (EC 2.7.2.11). Genes: proB (GEV02_05320, A0A6A7MXU7)
  L-glutamate + ATP = L-glutamyl 5-phosphate + ADP [RHEA:14877]
Step 2 of 2: glutamate-5-semialdehyde dehydrogenase (EC 1.2.1.41). Genes: proA (GEV02_24155, A0A6A7N819)
  L-glutamate 5-semialdehyde + phosphate + NADP(+) = L-glutamyl 5-phosphate + NADPH + H(+) [RHEA:19541]

Sub-pathway: L-proline from L-glutamate 5-semialdehyde
Step 1 of 1: pyrroline-5-carboxylate reductase (EC 1.5.1.2). Genes: proC (GEV02_23005, A0A6A7N7J4)
  L-proline + NADP(+) = (S)-1-pyrroline-5-carboxylate + NADPH + 2 H(+) [RHEA:14109]
  L-proline + NAD(+) = (S)-1-pyrroline-5-carboxylate + NADH + 2 H(+) [RHEA:14105]
